Vitamin B6 metabolism - Roseibium algicola
KEGG pathway lagg00750
Organism: Roseibium algicola (Prokaryotes > Bacteria > Alphaproteobacteria > Roseibium)
Derived from the reference map by orthology, which does not show that the pathway is active here.
Class: Metabolism > Metabolism of cofactors and vitamins

## Pyridoxal phosphate biosynthesis, erythrose-4P => pyridoxal-P (module M00124, partly present)
1. D-Erythrose 4-phosphate <=> 4-Phospho-D-erythronate. Reaction R01825. No gene is listed for this step.
2. 4-Phospho-D-erythronate <=> 2-Oxo-3-hydroxy-4-phosphobutanoate. Reaction R04210. No gene is listed for this step.
3. 2-Oxo-3-hydroxy-4-phosphobutanoate <=> O-Phospho-4-hydroxy-L-threonine. O-Phospho-4-hydroxy-L-threonine + 2-Oxoglutarate <=> 2-Oxo-3-hydroxy-4-phosphobutanoate + L-Glutamate (R05085, EC 2.6.1.52). Catalysed by phosphoserine aminotransferase: B0E33_16475.
4. O-Phospho-4-hydroxy-L-threonine => 2-Amino-3-oxo-4-phosphonooxybutyrate. O-Phospho-4-hydroxy-L-threonine + NAD+ <=> 2-Amino-3-oxo-4-phosphonooxybutyrate + NADH + H+ (R05681, EC 1.1.1.262). Catalysed by 4-hydroxythreonine-4-phosphate dehydrogenase: B0E33_00625, B0E33_22955.
5. 2-Amino-3-oxo-4-phosphonooxybutyrate => 3-Amino-2-oxopropyl phosphate. 2-Amino-3-oxo-4-phosphonooxybutyrate <=> 3-Amino-2-oxopropyl phosphate + CO2 (R07406, EC 1.1.1.262). Catalysed by 4-hydroxythreonine-4-phosphate dehydrogenase: B0E33_00625, B0E33_22955.
6. 3-Amino-2-oxopropyl phosphate => Pyridoxine phosphate. 3-Amino-2-oxopropyl phosphate + 1-Deoxy-D-xylulose 5-phosphate <=> Pyridoxine phosphate + Orthophosphate + 2 H2O (R05838, EC 2.6.99.2). Catalysed by pyridoxine 5-phosphate synthase: B0E33_21670.
7. Pyridoxine phosphate => Pyridoxal phosphate. Pyridoxine phosphate + Oxygen <=> Hydrogen peroxide + Pyridoxal phosphate (R00278, EC 1.4.3.5). Catalysed by pyridoxamine 5'-phosphate oxidase: B0E33_05430.

## Further reactions
O-Phospho-4-hydroxy-L-threonine => 4-Hydroxy-L-threonine. O-Phospho-4-hydroxy-L-threonine + H2O <=> 4-Hydroxy-L-threonine + Orthophosphate (R05086, EC 4.2.3.1). Catalysed by threonine synthase: B0E33_06360, B0E33_18580.
Pyridoxal => Pyridoxal phosphate. ATP + Pyridoxal <=> ADP + Pyridoxal phosphate (R00174, EC 2.7.1.35). Catalysed by pyridoxine kinase: B0E33_13840.
Pyridoxine <=> Pyridoxal. Pyridoxine + Oxygen <=> Pyridoxal + Hydrogen peroxide (R01711, EC 1.4.3.5). Catalysed by pyridoxamine 5'-phosphate oxidase: B0E33_05430.
Pyridoxine => Pyridoxine phosphate. ATP + Pyridoxine <=> ADP + Pyridoxine phosphate (R01909, EC 2.7.1.35). Catalysed by pyridoxine kinase: B0E33_13840.
Pyridoxamine phosphate => Pyridoxal phosphate. Pyridoxamine phosphate + H2O + Oxygen <=> Pyridoxal phosphate + Ammonia + Hydrogen peroxide (R00277, EC 1.4.3.5). Catalysed by pyridoxamine 5'-phosphate oxidase: B0E33_05430.
Pyridoxamine <=> Pyridoxal. Pyridoxamine + H2O + Oxygen <=> Pyridoxal + Ammonia + Hydrogen peroxide (R01710, EC 1.4.3.5). Catalysed by pyridoxamine 5'-phosphate oxidase: B0E33_05430.
Pyridoxamine => Pyridoxamine phosphate. ATP + Pyridoxamine <=> ADP + Pyridoxamine phosphate (R02493, EC 2.7.1.35). Catalysed by pyridoxine kinase: B0E33_13840.
